Biotin biosynthesis in Thermococcus kodakarensis KOD1

Genome GCF_000009965.1 (Euryarchaeota); 3 of 8 orthologous groups present.

- UbiE, Ubiquinone/menaquinone biosynthesis C-methylase UbiE/MenG (COG2226): TK_RS00195 (WP_011248992.1, 319 aa), TK_RS01100 (WP_011249179.1, 207 aa), TK_RS01150 (WP_011249189.1, 206 aa), TK_RS03480 (WP_011249655.1, 209 aa), TK_RS03605 (WP_011249680.1, 200 aa), TK_RS06295 (WP_011250224.1, 249 aa), TK_RS07285 (WP_011250415.1, 273 aa), TK_RS11275 (WP_011251191.1, 228 aa)
- BioF, 7-keto-8-aminopelargonate synthetase (COG0156; EC 2.3.1.47): TK_RS11140 (WP_011251167.1, 395 aa)
  6-carboxyhexanoyl-[ACP] + L-alanine + H(+) = (8S)-8-amino-7-oxononanoate + holo-[ACP] + CO2
- BirA2, Biotin-protein ligase (COG0340; EC 6.3.4.15): TK_RS03690 (WP_011249698.1, 239 aa), TK_RS04860 (WP_011249938.1, 232 aa)
  biotin + L-lysyl-[protein] + ATP = N(6)-biotinyl-L-lysyl-[protein] + AMP + diphosphate + H(+)
Not found in this genome: CypX (COG2124), BioW (COG1424), BioA (COG0161), BioD (COG0132), BioB (COG0502)
